Organism: Tuwongella immobilis. Proteins placed by automatic annotation (unreviewed entries).

Sub-pathway: 3-deoxy-D-manno-octulosonate from D-ribulose 5-phosphate
Step 2 of 3: 3-deoxy-8-phosphooctulonate synthase (EC 2.5.1.55). Genes: kdsA (GMBLW1_49290, A0A6C2YSD6)
  D-arabinose 5-phosphate + phosphoenolpyruvate + H2O = 3-deoxy-alpha-D-manno-2-octulosonate-8-phosphate + phosphate [RHEA:14053]

Pathway: 3-deoxy-D-manno-octulosonate biosynthesis (carbohydrate biosynthesis) in Tuwongella immobilis.
